# Circadian rhythm - plant - Papaver somniferum (opium poppy)
KEGG pathway psom04712
Organism: Papaver somniferum (opium poppy) (Eukaryotes > Plants > Eudicots > Poppy family)
The steps and any description are KEGG's general ones. This genome's genes are matched to them by orthology.
Class: Organismal Systems > Environmental adaptation

The circadian system is an endogenous rhythm with the period of about 24 hours to provide temporal organization of biological activity. In Arabidopsis the circadian oscillator at the core of this system is composed of the interlocked feedback loop formed by the major transcriptional factors CCA1 (circadian clock associated), LHY (late elongated hypocotyl) and TOC1 (timing of cab), a pseudo response regulator (PRR). The morning-expressed CCA1/LHY Myb transcription factors suppress TOC1 expression by binding to its promoter. Moreover, CCA1/LHY activates the expression of PRR7/9 in the morning and then PRR7/9 repress the transcription of CCA1/LHY during the rest of the day. By contrast, the evening-expressed TOC1 activates the expression of CCA1/LHY.

Interactions and regulation (reference wiring, genes placed by orthology)
The complex of 113333270 [PHYB]/113346901 [PHYB] + 113334522 [PIF3]/113358034 [PIF3] induces expression of 113297638 [LHY]/113301841 [LHY].
113297638 [LHY]/113301841 [LHY] represses expression of 113275899 [TOC1] group (113275899 [TOC1], 113279114 [TOC1], 113300314 [TOC1], 113337419 [TOC1]) and 113284445 [TCP21] group (113284445 [TCP21], 113299589 [TCP21], 113303376 [TCP21], 113355590 [TCP21]).
113275899 [TOC1] group inhibits 113284445 [TCP21] group.
113334522 [PIF3]/113358034 [PIF3] binds 113333270 [PHYB]/113346901 [PHYB].
113348028 [ELF3]/113352118 [ELF3] inhibits 113333270 [PHYB]/113346901 [PHYB].
113333270 [PHYB]/113346901 [PHYB] changes state to 113333270 [PHYB]/113346901 [PHYB].
113322859 [PRR7]/113343832 [PRR7] represses expression of 113297638 [LHY]/113301841 [LHY].
113297645 [PRR5] group (113297645 [PRR5], 113301615 [PRR5], 113309868 [PRR5], 113321011 [PRR5]) represses expression of 113297638 [LHY]/113301841 [LHY].
113334756 [PHYA] group (113334756 [PHYA], 113335758 [PHYA], 113341761 [PHYA], 113358059 [PHYA]) changes state to 113334756 [PHYA] group.
113334522 [PIF3]/113358034 [PIF3] binds 113334756 [PHYA] group.
113331847 [CRY1] group (113331847 [CRY1], 113347363 [CRY1], 113317529 [CRY2], 113349935 [CRY2]) inhibits the complex of 113274915 [RFWD2] group (113274915 [RFWD2], 113288046 [RFWD2], 113303769 [RFWD2], 113304459 [RFWD2]) + 113348028 [ELF3]/113352118 [ELF3] and the complex of 113274915 [RFWD2] group + 113298988 [SPA1_2] group (113298988 [SPA1_2], 113322863 [SPA1_2], 113340187 [SPA1_2], 113358452 [SPA1_2], 113287622 [SPA3_4], 113306951 [SPA3_4]).
The complex of 113274915 [RFWD2] group + 113298988 [SPA1_2] group inhibits 113333298 [HY5] group (113333298 [HY5], 113340901 [HY5], 113347075 [HY5], 113355721 [HY5]) by ubiquitination.
113299263 [ZTL]/113358343 [ZTL] inhibits 113275899 [TOC1] group by ubiquitination.
113275698 [CO]/113281911 [CO] induces expression of 113284055 [FT] group (113284055 [FT], 113284056 [FT], 113316021 [FT], 113316039 [FT], 113331688 [FT]).

Genes
113271451: casein kinase II subunit beta-3-like [K03115]
113271507: chalcone synthase-like [K00660; EC 2.3.1.74]
113271508: chalcone synthase-like [K00660; EC 2.3.1.74]
113274915: WD repeat-containing protein RUP2-like [K10143; EC 2.3.2.27]
113275698: zinc finger protein CONSTANS [K12135]
113275899: pseudo-response regulator 1 [K12127]
113279114: pseudo-response regulator 1 [K12127]
113281217: chalcone synthase-like [K00660; EC 2.3.1.74]
113281277: putative casein kinase II subunit beta-4 [K03115]
113281911: zinc finger protein CONSTANS [K12135]
113283456: casein kinase II subunit alpha-2 [K03097; EC 2.7.11.1]
113283474: casein kinase II subunit alpha-like [K03097; EC 2.7.11.1]
113284055: protein FLOWERING LOCUS T [K16223]
113284056: protein FLOWERING LOCUS T [K16223]
113284445: transcription factor TCP21-like [K16221]
113287622: protein SPA1-related 3/4 [K26557]
113287676: casein kinase II subunit alpha-2-like [K03097; EC 2.7.11.1]
113288046: E3 ubiquitin-protein ligase COP1-like [K10143; EC 2.3.2.27]
113288610: casein kinase II subunit alpha-2-like [K03097; EC 2.7.11.1]
113291196: casein kinase II subunit alpha-4, chloroplastic-like [K03097; EC 2.7.11.1]
113297300: casein kinase II subunit beta-1 [K03115]
113297638: protein LHY-like isoform X1 [K12133]
113297645: pseudo-response regulator 5 [K12130]
113298988: protein suppressor of PHYA-105 1 and protein SPA1-related 2 [K16240]
113299263: clock-associated PAS protein ZTL [K12115]
113299589: transcription factor TCP7-like [K16221]
113300314: pseudo-response regulator 1 [K12127]
113301615: pseudo-response regulator 5 [K12130]
113301841: protein LHY-like isoform X1 [K12133]
113302605: casein kinase II subunit beta-1-like [K03115]
113303376: transcription factor TCP7-like [K16221]
113303769: E3 ubiquitin-protein ligase COP1-like [K10143; EC 2.3.2.27]
113304459: WD repeat-containing protein RUP2-like [K10143; EC 2.3.2.27]
113306951: protein SPA1-related 3/4 [K26557]
113309868: pseudo-response regulator 5 [K12130]
113313200: casein kinase II subunit alpha-like [K03097; EC 2.7.11.1]
113316021: protein FLOWERING LOCUS T [K16223]
113316039: protein FLOWERING LOCUS T [K16223]
113317529: cryptochrome 2 [K12119]
113321011: pseudo-response regulator 5 [K12130]
113321833: putative casein kinase II subunit beta-4 [K03115]
113322859: pseudo-response regulator 7 [K12129]
113322863: protein suppressor of PHYA-105 1 and protein SPA1-related 2 [K16240]
113330007: putative casein kinase II subunit beta-4 [K03115]
113330009: putative casein kinase II subunit beta-4 [K03115]
113331688: protein FLOWERING LOCUS T [K16223]
113331847: cryptochrome 1 [K12118]
113333270: phytochrome B [K12121]
113333298: transcription factor HY5-like [K16241]
113334522: transcription factor PHYTOCHROME INTERACTING FACTOR-LIKE 15-like isoform X1 [K12126]
113334756: phytochrome A [K12120]
113335758: phytochrome A [K12120]
113337419: pseudo-response regulator 1 [K12127]
113340187: protein suppressor of PHYA-105 1 and protein SPA1-related 2 [K16240]
113340901: transcription factor HY5-like [K16241]
113341761: phytochrome A [K12120]
113343832: pseudo-response regulator 7 [K12129]
113345230: chalcone synthase-like [K00660; EC 2.3.1.74]
113346901: phytochrome B [K12121]
113347075: transcription factor HY5-like [K16241]
113347363: cryptochrome 1 [K12118]
113348028: protein EARLY FLOWERING 3 [K12125]
113348195: chalcone synthase-like [K00660; EC 2.3.1.74]
113349173: chalcone synthase [K00660; EC 2.3.1.74]
113349935: cryptochrome 2 [K12119]
113352118: protein EARLY FLOWERING 3 [K12125]
113355590: transcription factor TCP21-like [K16221]
113355721: transcription factor HY5-like [K16241]
113356639: casein kinase II subunit alpha-2-like [K03097; EC 2.7.11.1]
113356660: casein kinase II subunit alpha-like [K03097; EC 2.7.11.1]
113358034: transcription factor PHYTOCHROME INTERACTING FACTOR-LIKE 15-like isoform X1 [K12126]
113358059: phytochrome A [K12120]
113358343: clock-associated PAS protein ZTL [K12115]
113358452: protein suppressor of PHYA-105 1 and protein SPA1-related 2 [K16240]
113360844: chalcone synthase-like [K00660; EC 2.3.1.74]

Related pathways
Photosynthesis - antenna proteins
